Pathway: Sulfoquinovose metabolism - Roseibium algicola
KEGG pathway lagg00566
Organism: Roseibium algicola (Prokaryotes > Bacteria > Alphaproteobacteria > Roseibium)
Derived from the reference map by orthology, which does not show that the pathway is active here.

## Reactions
6-Deoxy-6-sulfo-D-fructose => 6-Deoxy-6-sulfo-D-fructose 1-phosphate. ATP + 6-Deoxy-6-sulfo-D-fructose <=> ADP + 6-Deoxy-6-sulfo-D-fructose 1-phosphate (R10970, EC 2.7.1.184). Catalysed by sulfofructose kinase: B0E33_00345.
UDP-glucose => UDP-6-sulfoquinovose. UDP-glucose + Sulfite <=> UDP-6-sulfoquinovose + H2O (R05775, EC 3.13.1.1). Catalysed by UDP-sulfoquinovose synthase: B0E33_24880.
6-Dehydro-D-glucose => D-Glucose. D-Glucose + NADP+ <=> 6-Dehydro-D-glucose + NADPH + H+ (R12997, EC 1.1.1.432). Catalysed by 6-dehydroglucose reductase: B0E33_02095.
(2R)-3-Sulfolactate <=> 3-Sulfopyruvate. (2R)-3-Sulfolactate + NAD+ <=> 3-Sulfopyruvate + NADH + H+ (R07136, EC 1.1.1.37). Catalysed by malate dehydrogenase: B0E33_09070.

## Other genes on the map
B0E33_02090: alkanesulfonate monooxygenase [K26058; EC 1.14.14.181]
B0E33_02100: flavin oxidoreductase [K28637; EC 1.5.1.42]

## Modules complete in this genome
Sulfoquinovose degradation, sulfoquinovose => glucose (M01051)
